Organism: Lolium perenne
Source: MapMan bin assignment (PLAZA 5.0)

Genes assigned to this bin (1):
- V3.Lp_chr2_0G17208

MapMan bin: Cell cycle organisation > mitosis and meiosis > sister chromatid separation > spindle assembly checkpoint machinery > checkpoint protein (MAD2)
Identifier: 13.3.4.5.4
Parent bin: Cell cycle organisation > mitosis and meiosis > sister chromatid separation > spindle assembly checkpoint machinery
